L-valine biosynthesis in Tilletia indica

Class: Amino-acid biosynthesis. Proteins placed by automatic annotation (unreviewed entries).

Sub-pathway: L-valine from pyruvate
Step 1 of 4: acetolactate synthase (EC 2.2.1.6). Genes: A4X13_0g4585 (A0A177TGP5)
  2 pyruvate + H(+) = (2S)-2-acetolactate + CO2 [RHEA:25249]
Step 2 of 4: ketol-acid reductoisomerase (NADP(+)) (EC 1.1.1.86); ketol-acid reductoisomerase [NAD(P)(+)] (EC 1.1.1.383). Genes: A4X13_0g3510 (A0A177TMV4)
  (2R)-2,3-dihydroxy-3-methylbutanoate + NADP(+) = (2S)-2-acetolactate + NADPH + H(+) [RHEA:22068]
  (2R,3R)-2,3-dihydroxy-3-methylpentanoate + NADP(+) = (S)-2-ethyl-2-hydroxy-3-oxobutanoate + NADPH + H(+) [RHEA:13493]
Step 3 of 4: dihydroxy-acid dehydratase (EC 4.2.1.9). Genes: A4X13_0g14 (A0A177TM00)
  (2R)-2,3-dihydroxy-3-methylbutanoate = 3-methyl-2-oxobutanoate + H2O [RHEA:24809]
  (2R,3R)-2,3-dihydroxy-3-methylpentanoate = (S)-3-methyl-2-oxopentanoate + H2O [RHEA:27694]

Not placed at a step:
Other members. Genes: A4X13_0g4114 (A0A177TCE6)
